One subsystem of Path2Models BMID000000140319, a genome-scale metabolic model of Plasmodium falciparum (isolate 3D7): 6 reactions and 3 genes.
The model assigns no subsystems; reactions are grouped by the KEGG pathway of their KEGG reaction, so a group may be only a fragment of its pathway. Arrows are two-way because the pipeline did not curate directions.

1. R07771, EC 2.7.7.63
   AMP + a [lipoyl-carrier protein] N6-lipoyl-L-lysine ⇌ lipoyl-AMP(1-) + apoprotein  (intracellular)
   Genes: PF13_0083

2. ATP:lipoate adenylyltransferase, EC 2.7.7.63
   H(+) + lipoate + ATP ⇌ diphosphate(3-) + lipoyl-AMP(1-)  (intracellular)
   Genes: PF13_0083

3. lipoyl-[acp]:protein N6-lipoyltransferase, EC 2.3.1.181
   holo-[acyl-carrier protein] + a [lipoyl-carrier protein] N6-lipoyl-L-lysine ⇌ Lipoyl-[acp] + apoprotein  (intracellular)
   Genes: MAL8P1_37

4. octanoyl-[acp]:sulfur sulfurtransferase, EC 2.8.1.8
   2 5'-deoxyadenosine + 2 L-methionine zwitterion + Lipoyl-[acp] ⇌ 2 S-adenosyl-L-methionine + 2 a sulfur acceptor + octanoyl-[acyl-carrier protein]  (intracellular)
   Genes: MAL13P1_220

5. protein N6-(octanoyl)lysine:sulfur sulfurtransferase, EC 2.8.1.8
   2 5'-deoxyadenosine + 2 L-methionine zwitterion + a [lipoyl-carrier protein] N6-lipoyl-L-lysine ⇌ 2 S-adenosyl-L-methionine + Protein N6-(octanoyl)lysine + 2 a sulfur acceptor  (intracellular)
   Genes: MAL13P1_220

6. octanoyl-[acp]:protein N6-octanoyltransferase, EC 2.3.1.181
   apoprotein + octanoyl-[acyl-carrier protein] ⇌ Protein N6-(octanoyl)lysine + holo-[acyl-carrier protein]  (intracellular)
   Genes: MAL8P1_37

Genes: MAL13P1_220, MAL8P1_37, PF13_0083

Subsystem: Lipoic acid metabolism